AGORA2 Dakarella massiliensis ND3: Nucleotide interconversion
Organism: Dakarella massiliensis ND3
50 reactions and 21 genes.

1. Adenylate Kinase, EC 2.7.4.3
   AMP + ATP <=> 2 ADP  (cytosol)
   Genes: BN1936_RS00275

2. adenylate kinase (Inorganic triphosphate), EC 2.7.4.3
   AMP + triphosphate(5-) <=> ADP + Diphosphate  (cytosol)
   Genes: BN1936_RS00275

3. Adenylate Cyclase, EC 4.6.1.1
   ATP => 3,5-cyclic AMP(1-) + Diphosphate  (cytosol)
   Genes: BN1936_RS04820 or BN1936_RS04820

4. ADPribose Diphosphatase, EC 3.6.1.13
   ADPribose + Water => AMP + 2 proton + alpha-D-Ribose 5-phosphate  (cytosol)
   Genes: BN1936_RS09505

5. Ap4A hydrolase, EC 3.6.1.41
   P(1),P(4)-bis(5-adenosyl) tetraphosphate(4-) + Water => 2 ADP + 2 proton  (cytosol)
   Genes: BN1936_RS03045

6. 3, 5-Bisphosphate Nucleotidase, EC 3.1.3.7, 3.1.3.97
   Water + adenosine 3,5-bismonophosphate(4-) => AMP + hydrogenphosphate  (cytosol)

7. Cytidylate Kinase (CMP), EC 2.7.4.14, 2.7.4.25
   ATP + CMP <=> ADP + CDP  (cytosol)
   Genes: BN1936_RS03710

8. Nucleoside-Diphosphate Kinase (ATP:CDP), EC 2.7.4.6
   ATP + CDP <=> ADP + CTP  (cytosol)
   Genes: BN1936_RS09980

9. dCTP deaminase, EC 3.5.4.13
   CTP + Water + proton => Ammonium + UTP  (cytosol)
   Genes: BN1936_RS03600

10. CTP Synthase (NH3), EC 6.3.4.2
   ATP + Ammonium + UTP => ADP + CTP + 2 proton + hydrogenphosphate  (cytosol)
   Genes: BN1936_RS09490

11. ribonucleoside-triphosphate reductase (CTP), EC 1.17.4.2
   CTP + Reduced thioredoxin => dCTP + Water + Oxidized thioredoxin  (cytosol)
   Genes: BN1936_RS04555 or BN1936_RS00990

12. dCTP deaminase, EC 3.5.4.13
   dCTP + Water + proton => dUTP + Ammonium  (cytosol)
   Genes: BN1936_RS03600

13. Nucleoside-Diphosphate Kinase (ATP:dUDP), EC 2.7.4.6
   ATP + dUDP <=> ADP + dUTP  (cytosol)
   Genes: BN1936_RS09980

14. Nucleoside-Diphosphate Kinase (ATP:dCDP), EC 2.7.4.6
   ATP + dCDP <=> ADP + dCTP  (cytosol)
   Genes: BN1936_RS09980

15. Nucleoside-Diphosphate Kinase (ATP:UDP), EC 2.7.4.6
   ATP + UDP <=> ADP + UTP  (cytosol)
   Genes: BN1936_RS09980

16. ribonucleoside-triphosphate reductase (UTP), EC 1.17.4.2
   Reduced thioredoxin + UTP => dUTP + Water + Oxidized thioredoxin  (cytosol)
   Genes: BN1936_RS00990 or BN1936_RS04555

17. Ribonucleoside-Diphosphate Reductase (CDP), EC 1.17.4.1
   CDP + Reduced thioredoxin => dCDP + Water + Oxidized thioredoxin  (cytosol)
   Genes: BN1936_RS05650 or BN1936_RS05655

18. Cytidylate Kinase (dCMP), EC 2.7.4.13, 2.7.4.14, 2.7.4.25
   ATP + dCMP <=> ADP + dCDP  (cytosol)
   Genes: BN1936_RS03710

19. Deoxyguanylate Kinase (dGMP:ATP), EC 2.7.4.12, 2.7.4.13, 2.7.4.8
   ATP + dGMP <=> ADP + dGDP  (cytosol)
   Genes: BN1936_RS03830

20. Nucleoside-Diphosphate Kinase (ATP:dGDP), EC 2.7.4.6
   ATP + dGDP <=> ADP + dGTP  (cytosol)
   Genes: BN1936_RS09980

21. Deoxyuridine Phosphorylase, EC 2.4.2.1, 2.4.2.2, 2.4.2.3, 2.4.2.4
   Deoxyuridine + hydrogenphosphate <=> 2-Deoxy-D-ribose 1-phosphate + uracil  (cytosol)
   Genes: BN1936_RS02745

22. Nucleoside-Diphosphate Kinase (ATP:GDP), EC 2.7.4.6
   ATP + GDP <=> ADP + GTP  (cytosol)
   Genes: BN1936_RS09980

23. 5-Nucleotidase (dAMP), EC 3.1.3.5, 3.1.3.89
   dAMP(2-) + Water => 2-deoxyadenosine + hydrogenphosphate  (cytosol)
   Genes: BN1936_RS02325

24. 5-Nucleotidase (AMP), EC 3.1.3.5
   AMP + Water => Adenosine + hydrogenphosphate  (cytosol)
   Genes: BN1936_RS02325

25. Adenosine Kinase, EC 2.7.1.20, 2.7.1.74
   Adenosine + ATP => ADP + AMP + proton  (cytosol)

26. Purine-Nucleoside Phosphorylase (Adenosine), EC 2.4.2.1
   Adenosine + hydrogenphosphate <=> Adenine + alpha-D-Ribose 1-phosphate  (cytosol)
   Genes: BN1936_RS02745

27. Purine-Nucleoside Phosphorylase (Xanthosine), EC 2.4.2.-, 2.4.2.1
   hydrogenphosphate + xanthosine <=> alpha-D-Ribose 1-phosphate + Xanthine  (cytosol)
   Genes: BN1936_RS02745

28. 5-Nucleotidase (dGMP), EC 3.1.3.5, 3.1.3.89
   dGMP + Water => Deoxyguanosine + hydrogenphosphate  (cytosol)
   Genes: BN1936_RS02325

29. guanosine-3,5-bis(diphosphate) 3-diphosphatase, EC 3.1.7.2
   Water + Guanosine 3,5-bis(diphosphate) => GDP + Diphosphate  (cytosol)
   Genes: BN1936_RS03840

30. Ribonucleoside-Diphosphate Reductase (ADP), EC 1.17.4.1
   ADP + Reduced thioredoxin => dADP + Water + Oxidized thioredoxin  (cytosol)
   Genes: BN1936_RS05650 or BN1936_RS05655

31. guanylate kinase (GMPdATP), EC 2.7.4.8
   dATP + GMP <=> dADP + GDP  (cytosol)
   Genes: BN1936_RS03830

32. Nucleoside-Diphosphate Kinase (ATP:dADP), EC 2.7.4.6
   ATP + dADP <=> ADP + dATP  (cytosol)
   Genes: BN1936_RS09980

33. ATP:AMP Phosphotransferase Ec:2.7.4.11
   ATP + dAMP(2-) <=> ADP + dADP  (cytosol)
   Genes: BN1936_RS00275

34. Ribonucleoside-Diphosphate Reductase (GDP), EC 1.17.4.1
   GDP + Reduced thioredoxin => dGDP + Water + Oxidized thioredoxin  (cytosol)
   Genes: BN1936_RS05650 or BN1936_RS05655

35. Ribonucleoside-Diphosphate Reductase (UDP), EC 1.17.4.1
   Reduced thioredoxin + UDP => dUDP + Water + Oxidized thioredoxin  (cytosol)
   Genes: BN1936_RS05650 or BN1936_RS05655

36. ribonucleoside-triphosphate reductase (ATP), EC 1.17.4.2
   ATP + Reduced thioredoxin => dATP + Water + Oxidized thioredoxin  (cytosol)
   Genes: BN1936_RS04555 or BN1936_RS00990

37. ribonucleoside-triphosphate reductase (GTP), EC 1.17.4.2
   GTP + Reduced thioredoxin => dGTP + Water + Oxidized thioredoxin  (cytosol)
   Genes: BN1936_RS04555 or BN1936_RS00990

38. Thymidylate Synthase, EC 2.1.1.45
   dUMP + 5,10-Methylenetetrahydrofolate => 7,8-Dihydrofolate + dTMP  (cytosol)
   Genes: BN1936_RS03615

39. DTMP Kinase, EC 2.7.4.12, 2.7.4.13, 2.7.4.9
   ATP + dTMP => ADP + dTDP  (cytosol)

40. Nucleoside-Diphosphate Kinase (ATP:dTDP), EC 2.7.4.6
   ATP + dTDP <=> ADP + dTTP  (cytosol)
   Genes: BN1936_RS09980

41. UMP Kinase, EC 2.7.4.14, 2.7.4.22, 2.7.4.4
   ATP + UMP <=> ADP + UDP  (cytosol)

42. Adenylosuccinate Synthase, EC 6.3.4.4
   L-aspartate + GTP + IMP => N6-(1,2-Dicarboxyethyl)-AMP + GDP + 2 proton + hydrogenphosphate  (cytosol)
   Genes: BN1936_RS09905

43. ITPcytidine 5-phosphotransferase, EC 2.7.4.14
   Cytidine + ITP(3-) => CMP + proton + IDP(3-)  (cytosol)
   Genes: BN1936_RS03710

44. Nucleoside-Diphosphate Kinase (ATP:IDP), EC 2.7.4.6
   ATP + IDP(3-) <=> ADP + ITP(3-)  (cytosol)
   Genes: BN1936_RS09980

45. Guanylate Kinase (GMP:ATP), EC 2.7.4.8
   ATP + GMP <=> ADP + GDP  (cytosol)
   Genes: BN1936_RS03830

46. GMP Reductase, EC 1.7.1.7
   GMP + 2 proton + Nicotinamide adenine dinucleotide phosphate - reduced => IMP + Nicotinamide adenine dinucleotide phosphate + Ammonium  (cytosol)
   Genes: BN1936_RS01805

47. IMP Dehydrogenase, EC 1.1.1.205
   Water + IMP + Nicotinamide adenine dinucleotide => proton + Nicotinamide adenine dinucleotide - reduced + Xanthosine 5-phosphate  (cytosol)
   Genes: BN1936_RS06455

48. GMP Synthase, EC 6.3.5.2
   ATP + L-glutamine + Water + Xanthosine 5-phosphate => AMP + L-glutamate + GMP + 2 proton + Diphosphate  (cytosol)
   Genes: BN1936_RS06460

49. 5-Nucleotidase (GMP), EC 3.1.3.5
   GMP + Water => Guanosine + hydrogenphosphate  (cytosol)
   Genes: BN1936_RS02325

50. 5-Nucleotidase (XMP), EC 3.1.3.5
   Water + Xanthosine 5-phosphate => hydrogenphosphate + xanthosine  (cytosol)
   Genes: BN1936_RS02325